A KEGG organism pathway
Organism: Methylobacterium radiodurans (Prokaryotes > Bacteria > Alphaproteobacteria > Methylobacterium)
Derived from the reference map by orthology, which does not show that the pathway is active here.

Reaction sequence 1
1. Pyruvate + Thiamin diphosphate => 2-(alpha-Hydroxyethyl)thiamine diphosphate. Pyruvate + Thiamin diphosphate <=> 2-(alpha-Hydroxyethyl)thiamine diphosphate + CO2 (R00014, EC 1.2.4.1). Catalysed by pyruvate dehydrogenase E1 component subunit alpha: pdhA (DK427_12385); pyruvate dehydrogenase E1 component subunit beta: DK427_12390; pyruvate dehydrogenase E1 component: aceE (DK427_04350), DK427_19250.
2. 2-(alpha-Hydroxyethyl)thiamine diphosphate + Enzyme N6-(lipoyl)lysine <=> [Dihydrolipoyllysine-residue acetyltransferase] S-acetyldihydrolipoyllysine + Thiamin diphosphate (R03270, EC 1.2.4.1). Catalysed by pyruvate dehydrogenase E1 component subunit alpha: pdhA; pyruvate dehydrogenase E1 component subunit beta: DK427_12390; pyruvate dehydrogenase E1 component: aceE, DK427_19250.
3. [Dihydrolipoyllysine-residue acetyltransferase] S-acetyldihydrolipoyllysine => Acetyl-CoA + Enzyme N6-(dihydrolipoyl)lysine. Acetyl-CoA + Enzyme N6-(dihydrolipoyl)lysine <=> CoA + [Dihydrolipoyllysine-residue acetyltransferase] S-acetyldihydrolipoyllysine (R02569, EC 2.3.1.12). Catalysed by pyruvate dehydrogenase E2 component (dihydrolipoyllysine-residue acetyltransferase): aceF (DK427_04345), DK427_12405.
Alternative to steps 1-3: Pyruvate => Acetyl-CoA. Pyruvate + CoA + NAD+ <=> Acetyl-CoA + CO2 + NADH + H+ (R00209, EC 1.2.1.104). Catalysed by pyruvate dehydrogenase E1 component subunit alpha: pdhA; pyruvate dehydrogenase E1 component subunit beta: DK427_12390; pyruvate dehydrogenase E1 component: aceE, DK427_19250; dihydrolipoyl dehydrogenase: lpdA (DK427_04340), DK427_12520, lpdA (DK427_12410), DK427_01965; pyruvate dehydrogenase E2 component (dihydrolipoyllysine-residue acetyltransferase): aceF, DK427_12405.
4. Enzyme N6-(dihydrolipoyl)lysine <=> Enzyme N6-(lipoyl)lysine. Enzyme N6-(dihydrolipoyl)lysine + NAD+ <=> Enzyme N6-(lipoyl)lysine + NADH + H+ (R07618, EC 1.8.1.4). Catalysed by dihydrolipoyl dehydrogenase: lpdA, DK427_12520, DK427_01965.

Reaction sequence 2
1. Octanoyl-[acp] => [Lipoyl-carrier protein E2]-N6-octanoyl-L-lysine. Octanoyl-[acp] + Lipoyl-carrier protein E2 <=> [Lipoyl-carrier protein E2]-N6-octanoyl-L-lysine + Acyl-carrier protein (R12427, EC 2.3.1.181). Catalysed by lipoyl(octanoyl) transferase: DK427_14220.
2. [Lipoyl-carrier protein E2]-N6-octanoyl-L-lysine => Enzyme N6-(dihydrolipoyl)lysine. [Lipoyl-carrier protein E2]-N6-octanoyl-L-lysine + [Fe-S] cluster scaffold protein carrying a [4Fe-4S]2+ cluster + 2 S-Adenosyl-L-methionine + 2 Reduced [2Fe-2S] ferredoxin + 8 H+ <=> Enzyme N6-(dihydrolipoyl)lysine + [Fe-S] cluster scaffold protein + 2 Hydrogen sulfide + 4 Fe2+ + 2 L-Methionine + 2 5'-Deoxyadenosine + 2 Oxidized [2Fe-2S] ferredoxin (R12423, EC 2.8.1.8). Catalysed by lipoyl synthase: lipA (DK427_12445).
3. From the substrate of step 1: Octanoyl-[acp] => [Glycine cleavage system H]-N6-octanoyl-L-lysine. Octanoyl-[acp] + Glycine cleavage system H <=> [Glycine cleavage system H]-N6-octanoyl-L-lysine + Acyl-carrier protein (R12428, EC 2.3.1.181). Catalysed by lipoyl(octanoyl) transferase: DK427_14220.
4. [Glycine cleavage system H]-N6-octanoyl-L-lysine => Dihydrolipoylprotein. [Glycine cleavage system H]-N6-octanoyl-L-lysine + [Fe-S] cluster scaffold protein carrying a [4Fe-4S]2+ cluster + 2 S-Adenosyl-L-methionine + 2 Reduced [2Fe-2S] ferredoxin + 8 H+ <=> Dihydrolipoylprotein + [Fe-S] cluster scaffold protein + 2 Hydrogen sulfide + 4 Fe2+ + 2 L-Methionine + 2 5'-Deoxyadenosine + 2 Oxidized [2Fe-2S] ferredoxin (R12424, EC 2.8.1.8). Catalysed by lipoyl synthase: lipA.

Reaction sequence 3
1. Glycine + Lipoylprotein <=> [Protein]-S8-aminomethyldihydrolipoyllysine + CO2 (R03425, EC 1.4.4.2). Catalysed by glycine cleavage system P protein (glycine dehydrogenase): gcvP (DK427_01055).
2. [Protein]-S8-aminomethyldihydrolipoyllysine + Tetrahydrofolate <=> Dihydrolipoylprotein + 5,10-Methylenetetrahydrofolate + Ammonia (R04125, EC 2.1.2.10). Catalysed by glycine cleavage system T protein (aminomethyltransferase): DK427_01045.
3. Dihydrolipoylprotein <=> Lipoylprotein. Dihydrolipoylprotein + NAD+ <=> Lipoylprotein + NADH + H+ (R03815, EC 1.8.1.4). Catalysed by dihydrolipoyl dehydrogenase: lpdA, DK427_12520, DK427_01965.
4. From the substrate of step 2: Glycine + Tetrahydrofolate => Ammonia + 5,10-Methylenetetrahydrofolate. Glycine + Tetrahydrofolate + NAD+ <=> 5,10-Methylenetetrahydrofolate + Ammonia + CO2 + NADH + H+ (R01221, EC 1.4.1.27). Catalysed by glycine cleavage system P protein (glycine dehydrogenase): gcvP; dihydrolipoyl dehydrogenase: lpdA, DK427_12520, DK427_01965; glycine cleavage system T protein (aminomethyltransferase): DK427_01045; glycine cleavage system H protein: gcvH (DK427_01050).

Further reactions
2-Oxoglutarate + Thiamin diphosphate => 3-Carboxy-1-hydroxypropyl-ThPP. 2-Oxoglutarate + Thiamin diphosphate <=> 3-Carboxy-1-hydroxypropyl-ThPP + CO2 (R00621, EC 1.2.4.2). Catalysed by 2-oxoglutarate dehydrogenase E1 component: sucA (DK427_01945).
3-Carboxy-1-hydroxypropyl-ThPP + Enzyme N6-(lipoyl)lysine <=> [Dihydrolipoyllysine-residue succinyltransferase] S-succinyldihydrolipoyllysine + Thiamin diphosphate (R03316, EC 1.2.4.2). Catalysed by 2-oxoglutarate dehydrogenase E1 component: sucA.
[Dihydrolipoyllysine-residue succinyltransferase] S-glutaryldihydrolipoyllysine => Enzyme N6-(dihydrolipoyl)lysine + Glutaryl-CoA. Glutaryl-CoA + Enzyme N6-(dihydrolipoyl)lysine <=> CoA + [Dihydrolipoyllysine-residue succinyltransferase] S-glutaryldihydrolipoyllysine (R02571, EC 2.3.1.61). Catalysed by 2-oxoglutarate dehydrogenase E2 component (dihydrolipoamide succinyltransferase): DK427_01955.
[Dihydrolipoyllysine-residue succinyltransferase] S-succinyldihydrolipoyllysine => Succinyl-CoA + Enzyme N6-(dihydrolipoyl)lysine. Succinyl-CoA + Enzyme N6-(dihydrolipoyl)lysine <=> CoA + [Dihydrolipoyllysine-residue succinyltransferase] S-succinyldihydrolipoyllysine (R02570, EC 2.3.1.61). Catalysed by 2-oxoglutarate dehydrogenase E2 component (dihydrolipoamide succinyltransferase): DK427_01955.

Name of this pathway: Lipoic acid metabolism - Methylobacterium radiodurans
KEGG pathway meti00785
Class: Metabolism > Metabolism of cofactors and vitamins

Modules complete in this genome
Glycine cleavage system (M00621)
Pyruvate oxidation, pyruvate => acetyl-CoA (M00307)
Lipoic acid biosynthesis, plants and bacteria, octanoyl-ACP => dihydrolipoyl-E2/H (M00881)
